Organism: Gryllotalpicola protaetiae 2DFW10M-5, genome GCF_003627055.1 (Actinomycetota); 5 of 11 orthologous groups of one pathway present.

- ThiD, Hydroxymethylpyrimidine/phosphomethylpyrimidine kinase (COG0351; EC 2.7.1.49;EC 2.7.4.7): D7I44_RS00690 (WP_245979852.1, 495 aa)
  4-amino-5-hydroxymethyl-2-methylpyrimidine + ATP = 4-amino-2-methyl-5-(phosphooxymethyl)pyrimidine + ADP + H(+); 4-amino-2-methyl-5-(phosphooxymethyl)pyrimidine + ATP = 4-amino-2-methyl-5-(diphosphooxymethyl)pyrimidine + ADP
- ThiE, Thiamine monophosphate synthase (COG0352; EC 2.5.1.3): D7I44_RS00685 (WP_120787725.1, 216 aa)
  (1) 2-[(2R,5Z)-2-carboxy-4-methylthiazol-5(2H)-ylidene]ethyl phosphate + 4-amino-2-methyl-5-(diphosphooxymethyl)pyrimidine + 2 H(+) = thiamine phosphate + CO2 + diphosphate. (2) 2-(2-carboxy-4-methylthiazol-5-yl)ethyl phosphate + 4-amino-2-methyl-5-(diphosphooxymethyl)pyrimidine + 2 H(+) = thiamine phosphate + CO2 + diphosphate. (3) 4-methyl-5-(2-phosphooxyethyl)-thiazole + 4-amino-2-methyl-5-(diphosphooxymethyl)pyrimidine + H(+) = thiamine phosphate + diphosphate
- ThiH, 2-iminoacetate synthase ThiH (COG1060; EC 4.1.99.19): D7I44_RS06910 (WP_120788817.1, 778 aa)
  L-tyrosine + S-adenosyl-L-methionine + NADPH = 2-iminoacetate + 4-methylphenol + 5'-deoxyadenosine + L-methionine + NADP(+)
- ThiL, Thiamine monophosphate kinase (COG0611; EC 2.7.4.16): D7I44_RS00545 (WP_120787699.1, 314 aa)
  thiamine phosphate + ATP = thiamine diphosphate + ADP
- ThiM, Hydroxyethylthiazole kinase (COG2145; EC 2.7.1.50): D7I44_RS00680 (WP_120787724.1, 268 aa)
  5-(2-hydroxyethyl)-4-methylthiazole + ATP = 4-methyl-5-(2-phosphooxyethyl)-thiazole + ADP + H(+)
Not found in this genome: ThiC (COG0422), ThiS (COG2104), ThiI (COG0301), ThiG (COG2022), ThiN (COG1564), ThiR (COG1992)

Pathway or system: Thiamine biosynthesis.
